Organism: Drosophila melanogaster
EC: 2.7.7.15

## Reactions catalysed
Phosphorylcholine => CDP-Choline

Enzyme or complex: Choline-phosphate cytidylyltransferase A (CTP:phosphocholine cytidylyltransferase 1, isoform A, Pcyt1, UniProt Q7K4C7)